Organism: Mus musculus (translated from human by orthology)
Evidence: text mining, prediction, high-throughput screens or automatic expansion of pathway diagrams; not curated as such by hand

Text-mined or predicted regulation:
Mitf (Microphthalmia-associated transcription factor) induces transcription of [this gene product] [ExTRI; PMID 10750559, 11425859, 11481336, 11818452, 14962802, 17105730]
Nfatc1 induces transcription of [this gene product] [ExTRI; PMID 19801646, 20831919, 21413932, 21913318, 23990468]
Ahr induces transcription of [this gene product] [ExTRI; PMID 11046109, 12051995]
Nfatc2 (Nuclear factor of activated T-cells, cytoplasmic 2) induces transcription of [this gene product] [ExTRI; PMID 15314684, 8530342]
Tfe3 (Transcription factor E3) induces transcription of [this gene product] [ExTRI; PMID 11818452, 14962802]
Thra (Thyroid hormone receptor alpha) induces transcription of [this gene product] [ExTRI; PMID 12034878, 12218053]
Usf1 (Upstream stimulatory factor 1) induces transcription of [this gene product] [ExTRI; PMID 12663664, 15563837]
Jdp2 (Jun dimerization protein 2) induces transcription of [this gene product] [ExTRI; PMID 12707301]
Myc (Myc proto-oncogene protein) induces transcription of [this gene product] [ExTRI; PMID 12211441]
Nfkb2 (Nuclear factor NF-kappa-B p100 subunit) induces transcription of [this gene product] [ARACNe-GTEx, ExTRI, KEGG, DoRothEA confidence D; PMID 12374738]
Pax6 (Paired box protein Pax-6) induces transcription of [this gene product] [ExTRI; PMID 23990468]
Prdm1 (PR domain zinc finger protein 1) induces transcription of [this gene product] [ExTRI; PMID 15152264]
Rbpj (Recombining binding protein suppressor of hairless) induces transcription of [this gene product] [ExTRI; PMID 11886848]
Rel induces transcription of [this gene product] [ExTRI; PMID 17513725]
Sp1 induces transcription of [this gene product] [ExTRI; PMID 11751910]
Tfec (Transcription factor EC) induces transcription of [this gene product] [ExTRI; PMID 11818452]
Tp53 (Cellular tumor antigen p53) induces transcription of [this gene product] [ExTRI; PMID 7478511]
Usf2 (Upstream stimulatory factor 2) induces transcription of [this gene product] [ExTRI; PMID 12663664]
Transcription factors without a cited paper, each regulates transcription of [this gene product]: Ar, Stat5b [RegNetwork, TRED, DoRothEA confidence D]; Cebpa, Ctcf, Egr1, Foxa1, Foxp1, Prdm14 [PAZAR, DoRothEA confidence D]; Ebf1 [ENCODE-proximal]

Target: Cd40
Identifier: P27512
Protein name: Tumor necrosis factor receptor superfamily member 5